A KEGG organism pathway
Organism: Scophthalmus maximus (turbot) (Eukaryotes > Animals > Fishes > other Teleostei)
Genes are placed on KEGG's reference pathway by orthology. The organism may not use every step.

Interactions and regulation (reference wiring, genes placed by orthology)
* Key: -> activation, -| inhibition, => induced expression, =| repressed expression, --- binding, -+- dissociation, ..> indirect effect, -/- lost interaction, ... state change.
* nfs1 -> 118288773 [TST]/118288774 [TST]/118312016 [TST]
* 118288773 [TST]/118288774 [TST]/118312016 [TST] -> mocs3
* ctu1 -> ctu2
* nfs1 -> mocs3
* urm1 -> mocs3
* 118314530 [MOCS2B] --- mocs3

Genes
* 118288773: 3-mercaptopyruvate sulfurtransferase [K01011; EC 2.8.1.1, 2.8.1.2]
* 118288774: 3-mercaptopyruvate sulfurtransferase-like [K01011; EC 2.8.1.1, 2.8.1.2]
* 118312016: 3-mercaptopyruvate sulfurtransferase-like [K01011; EC 2.8.1.1, 2.8.1.2]
* 118314530: molybdopterin synthase catalytic subunit isoform X1 [K03635; EC 2.8.1.12]
* nfs1 (118308729): cysteine desulfurase, mitochondrial [K04487; EC 2.8.1.7]
* mocs3 (118286024): adenylyltransferase and sulfurtransferase MOCS3 [K11996; EC 2.7.7.80, 2.8.1.11]
* urm1 (118284741): ubiquitin-related modifier 1 [K12161]
* ctu1 (118314368): cytoplasmic tRNA 2-thiolation protein 1 [K14168; EC 2.7.7.-]
* ctu2 (118284267): cytoplasmic tRNA 2-thiolation protein 2 [K14169]

This pathway is Sulfur relay system - Scophthalmus maximus (turbot).
KEGG pathway smau04122
Class: Genetic Information Processing > Folding, sorting and degradation

Ubiquitin and ubiquitin-like proteins (Ubls) are signalling messengers that control many cellular functions, such as cell proliferation, apoptosis, and DNA repair. It is suggested that Ub-protein modification evolved from prokaryotic sulfurtransfer systems. Molybdenum cofactor (Moco) and thiamin are sulfur-containing cofactors whose biosynthesis includes a key sulfur transfer step that uses unique sulfur carrier proteins, MoaD and ThiS. Ubiquitin, MoaD, and ThiS are all structurally related proteins whose C-termini are activated through adenylation by homologous E1-like enzymes. s2T biosynthesis may share similar chemistry with Moco and thiamin synthesis. In Saccharomyces cerevisiae, Urm1 and Uba4 function as part of a ubl protein conjugation system, though they have sequence homology to bacterial sulfur-transfer enzymes and the ability to function in sulfur transfer.
